# Solute transport > primary active transport > V-type ATPase complex > membrane V0 subcomplex > subunit a

Organism: Oryza sativa ssp. japonica
Source: MapMan bin assignment (PLAZA 5.0)

Genes assigned to this bin (2):
- LOC4327412 (V-type proton ATPase subunit a1)
- LOC4332270 (V-type proton ATPase subunit a3)

Identifier: 24.1.1.1.1
Parent bin: Solute transport > primary active transport > V-type ATPase complex > membrane V0 subcomplex
